Galactose metabolism in Leishmania enriettii

Class: Carbohydrate metabolism. Proteins placed by automatic annotation (unreviewed entries).

Member: UDP-glucose 4-epimerase (EC 5.1.3.2). Genes: CUR178_02003 (A0A836GLF0)
  UDP-alpha-D-glucose = UDP-alpha-D-galactose [RHEA:22168]
